1-deoxy-D-xylulose 5-phosphate biosynthesis in Rhodopirellula europaea 6C

Class: Metabolic intermediate biosynthesis. Proteins placed by automatic annotation (unreviewed entries).

Sub-pathway: 1-deoxy-D-xylulose 5-phosphate from D-glyceraldehyde 3-phosphate and pyruvate
Step 1 of 1: 1-deoxy-D-xylulose-5-phosphate synthase (EC 2.2.1.7). Genes: dxs (RE6C_01633, M2A7W6)
  D-glyceraldehyde 3-phosphate + pyruvate + H(+) = 1-deoxy-D-xylulose 5-phosphate + CO2 [RHEA:12605]
